Caprolactam degradation - Mycolicibacillus parakoreensis
KEGG pathway mpak00930
Organism: Mycolicibacillus parakoreensis (Prokaryotes > Bacteria > Actinomycetota > Mycolicibacillus)
Genes are placed on KEGG's reference pathway by orthology. The organism may not use every step.
Only part of this genome's gene assignments is listed here.
Class: Metabolism > Xenobiotics biodegradation and metabolism

## Reactions
5-Carboxy-2-pentenoyl-CoA => (3S)-3-Hydroxyadipyl-CoA. 5-Carboxy-2-pentenoyl-CoA + H2O <=> (3S)-3-Hydroxyadipyl-CoA (R06942, EC 4.2.1.17). Catalysed by enoyl-CoA hydratase: MIU77_04060, MIU77_05690, MIU77_09500, MIU77_12960; 3-hydroxyacyl-CoA dehydrogenase / enoyl-CoA hydratase / 3-hydroxybutyryl-CoA epimerase: MIU77_03115.
(3S)-3-Hydroxyadipyl-CoA => 3-Oxoadipyl-CoA. (3S)-3-Hydroxyadipyl-CoA + NAD+ <=> 3-Oxoadipyl-CoA + NADH + H+ (R06941, EC 1.1.1.35). Catalysed by 3-hydroxyacyl-CoA dehydrogenase / enoyl-CoA hydratase / 3-hydroxybutyryl-CoA epimerase: MIU77_03115.
